Organism: Novacetimonas hansenii C110, genome GCF_014843995.1 (Alphaproteobacteria); 1 of 46 orthologous groups of one pathway present.

- Csa3, CRISPR-associated protein Csa3, CARF domain (COG3415): IFJ82_RS07365 (WP_192266140.1, 300 aa)
Not found in this genome: Cas3 (COG1203), Csm5 (COG1332), Cmr4 (COG1336), Csm3 (COG1337), Cas2 (COG1343), Cas10 (COG1353), Cmr1 (COG1367), Csm2 (COG1421), Cas4 (COG1468), Csx1 (COG1517), Cas1 (COG1518), Csm4 (COG1567), Cas6 (COG1583), Cmr6 (COG1604), Cas5 (COG1688), Cmr3 (COG1769), Cas7 (COG1857), Cas3 (COG2254), Cmr5 (COG3337), Cas9 (COG3513), Cas7 (COG3649), Csm6 (COG4006), Cas4 (COG4343), Cas6a (COG5551), Cas10d (COG5930), Cas12a (COG5931), Cas3f (COG5932), Cas5f (COG5933), Cas6e (COG5934), Cas6f (COG5935), Cas7f (COG5936), Cas8a4 (COG5937), Cas8b1 (COG5938), Cas8b2 (COG5939), Cas8b3 (COG5940), Cas8c (COG5941), Cas8e (COG5942), Cas8f (COG5943), Cas8g1 (COG5944), Csb1gr7 (COG5945), Csb5gr5 (COG5946), Csc1gr5 (COG5947), Csc2gr7 (COG5948), Cse2gr11 (COG5949), Csx10gr5 (COG5950)

Pathway or system: CRISPR-Cas system.
